LPS core biosynthesis in Lacibacter cauensis

Class: Bacterial outer membrane biogenesis. Proteins placed by automatic annotation (unreviewed entries).

Member: lipid IVA 3-deoxy-D-manno-octulosonic acid transferase (EC 2.4.99.12). Genes: IQ13_3502 (A0A562SD57)
  lipid IVA (E. coli) + CMP-3-deoxy-beta-D-manno-octulosonate = alpha-Kdo-(2->6)-lipid IVA (E. coli) + CMP + H(+) [RHEA:28066]
